MapMan bin: Chromatin organisation > post-translational histone modification > PRC1 bifunctional histone ubiquitination and methylation reader complex
Species: Acer truncatum
Database: MapMan bin assignment (PLAZA 5.0)
Identifier: 12.3.6
Parent bin: Chromatin organisation > post-translational histone modification
Child terms with annotated genes: Chromatin organisation > post-translational histone modification > PRC1 bifunctional histone ubiquitination and methylation reader complex > core components (11); Chromatin organisation > post-translational histone modification > PRC1 bifunctional histone ubiquitination and methylation reader complex > associated factors (14)

Chromatin organisation > post-translational histone modification > PRC1 bifunctional histone ubiquitination and methylation reader complex > core components (11):
Atru.chr9.636, Atru.chr7.2140, Atru.chr10.1838, Atru.chr7.2139, Atru.chr7.2138, Atru.chr6.2892, Atru.chr2.834, Atru.chr4.2267, Atru.chr2.1627, Atru.chr10.1821, Atru.chr5.1590

Chromatin organisation > post-translational histone modification > PRC1 bifunctional histone ubiquitination and methylation reader complex > associated factors (14):
- Atru.chr1.3876
- Atru.chr1.3898
- Atru.chr10.1999
- Atru.chr10.2277
- Atru.chr10.2294
- Atru.chr12.44
- Atru.chr5.3101
- Atru.chr6.164
- Atru.chr6.3239
- Atru.chr6.87
- Atru.chr7.1657
- Atru.chr7.1874
- Atru.chr8.120
- Atru.chr8.2250
